Gluconeogenesis in Gallaecimonas mangrovi HK-28

Genome GCF_003367375.1 (Gammaproteobacteria); 4 of 6 orthologous groups present.

- PpsA, Phosphoenolpyruvate synthase/pyruvate phosphate dikinase (COG0574; EC 2.7.9.1;EC 2.7.9.2): DW350_RS08660 (WP_115718483.1, 791 aa)
  pyruvate + phosphate + ATP = phosphoenolpyruvate + AMP + diphosphate + H(+); pyruvate + ATP + H2O = phosphoenolpyruvate + AMP + phosphate + 2 H(+)
- PckA, Phosphoenolpyruvate carboxykinase, ATP-dependent (COG1866; EC 4.1.1.49): DW350_RS01010 (WP_115717076.1, 533 aa)
  oxaloacetate + ATP = phosphoenolpyruvate + ADP + CO2
- Fbp, Fructose-1,6-bisphosphatase (COG0158; EC 3.1.3.11): DW350_RS15205 (WP_115719747.1, 324 aa)
  beta-D-fructose 1,6-bisphosphate + H2O = beta-D-fructose 6-phosphate + phosphate
- SuhB, Archaeal fructose-1,6-bisphosphatase (COG0483; EC 3.1.3.11): DW350_RS04465 (WP_115717720.1, 265 aa)
  beta-D-fructose 1,6-bisphosphate + H2O = beta-D-fructose 6-phosphate + phosphate
Not found in this genome: PckG (COG1274), FbpC (COG3855)
